Organism: Streptomyces griseofuscus. Proteins placed by automatic annotation (unreviewed entries).

Sub-pathway: 2,5-dioxopentanoate from D-glucarate
Step 2 of 2: 5-dehydro-4-deoxyglucarate dehydratase (EC 4.2.1.41). Genes: CQW44_12130 (A0A3R8QBZ8)
  5-dehydro-4-deoxy-D-glucarate + H(+) = 2,5-dioxopentanoate + CO2 + H2O [RHEA:24608]

Pathway: D-glucarate degradation (carbohydrate acid metabolism) in Streptomyces griseofuscus.
